Translation factors in Trabulsiella odontotermitis TBY01

Genome GCF_030053895.1 (Gammaproteobacteria); 12 of 21 orthologous groups present.

- SUI1, Translation initiation factor 1 (eIF-1/SUI1) (COG0023): QMG90_RS10485 (WP_283283743.1, 108 aa)
- TufA, Translation elongation factor EF-Tu, a GTPase (COG0050): QMG90_RS01605 (WP_283282465.1, 396 aa), QMG90_RS20805 (WP_283281603.1, 394 aa)
- Pth, Peptidyl-tRNA hydrolase (COG0193; EC 3.1.1.29): QMG90_RS12420 (WP_283279933.1, 194 aa)
  an N-acyl-L-alpha-aminoacyl-tRNA + H2O = an N-acyl-L-amino acid + a tRNA + H(+)
- PrfA, Protein chain release factor RF1 (COG0216): QMG90_RS12385 (WP_283279927.1, 360 aa)
- Efp, Translation elongation factor P (EF-P)/translation initiation factor 5A (eIF-5A) (COG0231): QMG90_RS08240 (WP_283283342.1, 190 aa), QMG90_RS20110 (WP_054179685.1, 188 aa)
- Tsf, Translation elongation factor EF-Ts (COG0264): QMG90_RS17380 (WP_283280868.1, 283 aa)
- InfC, Translation initiation factor IF-3 (COG0290): QMG90_RS12145 (WP_072011887.1, 180 aa)
- FusA, Translation elongation factor EF-G, a GTPase (COG0480): QMG90_RS01600 (WP_283282464.1, 704 aa)
- InfB, Translation initiation factor IF-2, a GTPase (COG0532): QMG90_RS02500 (WP_283282575.1, 894 aa)
- PrfB, Protein chain release factor PrfB (COG1186): QMG90_RS04715 (WP_283282804.1, 365 aa), QMG90_RS17270 (WP_283280841.1, 140 aa)
- SelB, Selenocysteine-specific translation elongation factor SelB (COG3276): QMG90_RS00545 (WP_283282175.1, 617 aa)
- PrfC, Peptide chain release factor RF-3 (COG4108): QMG90_RS18355 (WP_283281079.1, 529 aa)
Not found in this genome: InfA (COG0361), SUI2 (COG1093), GCD2 (COG1184), eRF1 (COG1503), GCD7 (COG1601), TIF6 (COG1976), EFB1 (COG2092), TEF1 (COG5256), GCD11 (COG5257)
